Pathway: Teichoic acid biosynthesis - Streptococcus pneumoniae INV200 (serotype 14)
KEGG pathway snv00552
Organism: Streptococcus pneumoniae INV200 (serotype 14) (Prokaryotes > Bacteria > Bacilli > Streptococcus)
The steps and any description are KEGG's general ones. This genome's genes are matched to them by orthology.
Class: Metabolism > Glycan biosynthesis and metabolism

Teichoic acids (TAs) are a class of cell surface glycopolymers found in the cell wall of Gram-positive bacteria. They are anionic polymers consisting of glycerol phosphate (GroP) or ribitol phosphate (RboP) repeat units linked by phosphodiester bonds. There are two types of teichoic acids: wall teichoic acid (WTA), which is attached to peptidoglycan by a disaccharide linkage unit, and lipoteichoic acid (LTA), which is attached to the plasma membrane by the Glc-DAG anchor. The repat units of both WTA and LTA may further be modified by glycosyl residues and/or D-alanine esters, generating structural variations.

[Reactions]
  Choline => Choline phosphate. ATP + Choline <=> ADP + Choline phosphate (R01021, EC 2.7.1.32). Catalysed by choline kinase: SPNINV200_11580.
  Choline phosphate => CDP-choline. CTP + Choline phosphate <=> Diphosphate + CDP-choline (R01890, EC 2.7.7.15). Catalysed by choline-phosphate cytidylyltransferase: licC (SPNINV200_11560).
  CDP-choline + (FucNAc4N)1 (GalNAc)2 (Glc)1 (Rib-ol)1 (P)1 (PP-Und)1 => (Cho)1 (FucNAc4N)1 (GalNAc)2 (Glc)1 (Rib-ol)1 (P)2 (PP-Und)1. CDP-choline + G13199 <=> CMP + G13200 (R12821, EC 2.7.8.-). Catalysed by lipopolysaccharide cholinephosphotransferase: SPNINV200_11620.
  (Cho)1 (FucNAc4N)1 (GalNAc)2 (Glc)1 (Rib-ol)1 (P)2 (PP-Und)1 + CDP-choline => (Cho)2 (FucNAc4N)1 (GalNAc)2 (Glc)1 (Rib-ol)1 (P)3 (PP-Und)1. CDP-choline + G13200 <=> CMP + G13201 (R12822, EC 2.7.8.-). Catalysed by teichoic acid cholinephosphotransferase: SPNINV200_11630.
  (Cho)2 (FucNAc4N)1 (GalNAc)2 (Glc)1 (Rib-ol)1 (P)3 (PP-Und)1 => (Cho)4 (FucNAc4N)2 (GalNAc)4 (Glc)2 (Rib-ol)2 (*)1 (P)6 (PP-Und)1. n G13201 <=> (n-1) di-trans,poly-cis-Undecaprenyl diphosphate + G13202 (R12823, EC 2.4.1.-). Catalysed by teichoic acid polymerase: SPNINV200_12100.
  alpha-Glc-DAG + (Cho)4 (FucNAc4N)2 (GalNAc)4 (Glc)2 (Rib-ol)2 (*)1 (P)6 (PP-Und)1 => (Cho)4 (DAG)1 (FucNAc4N)2 (GalNAc)4 (Glc)3 (Rib-ol)2 (*)1 (P)6. G13202 + alpha-Glc-DAG <=> G13203 + di-trans,poly-cis-Undecaprenyl diphosphate (R12905). Catalysed by lipoteichoic acid ligase: SPNINV200_17130.
  di-trans,poly-cis-Undecaprenyl diphosphate => di-trans,poly-cis-Undecaprenyl phosphate. di-trans,poly-cis-Undecaprenyl diphosphate + H2O <=> di-trans,poly-cis-Undecaprenyl phosphate + Orthophosphate (R05627, EC 3.6.1.27). Catalysed by undecaprenyl-diphosphatase: bacA (SPNINV200_04160); undecaprenyl-diphosphatase: SPNINV200_04340.
  D-Alanine + (DAG)1 (Glc)2 (GlcNAc)1 (Gro)2 (*)1 (P)2 => (Ala)1 (DAG)1 (Glc)2 (GlcNAc)1 (Gro)2 (*)1 (P)2. ATP + D-Alanine + G13185 <=> AMP + Diphosphate + G13186 (R12812, EC 6.1.1.13). Catalysed by D-alanine--poly(phosphoribitol) ligase subunit 1: dltA (SPNINV200_19870); membrane protein involved in D-alanine export: dltB (SPNINV200_19860); D-alanine transfer protein: dltD (SPNINV200_19840); D-alanine--poly(phosphoribitol) ligase subunit 2: dltC (SPNINV200_19850).
  D-Alanine + (DAG)1 (Gal)2 (Glc)1 (Gro)2 (*)1 (P)2 => (Ala)1 (DAG)1 (Gal)2 (Glc)1 (Gro)2 (*)1 (P)2. ATP + D-Alanine + G13192 <=> AMP + Diphosphate + G13193 (R12904, EC 6.1.1.13). Catalysed by D-alanine--poly(phosphoribitol) ligase subunit 1: dltA; membrane protein involved in D-alanine export: dltB; D-alanine transfer protein: dltD; D-alanine--poly(phosphoribitol) ligase subunit 2: dltC.
  di-trans,poly-cis-Undecaprenyl phosphate + UDP-AATGal => (FucNAc4N)1 (PP-Und)1. UDP-AATGal + di-trans,poly-cis-Undecaprenyl phosphate <=> G13195 + UMP (R12816, EC 2.7.8.-). Catalysed by AATGal transferase: SPNINV200_16590.
  UDP-D-glucose + (FucNAc4N)1 (PP-Und)1 => (FucNAc4N)1 (Glc)1 (PP-Und)1. UDP-D-glucose + G13195 <=> UDP + G13196 (R12817, EC 2.4.1.-). Catalysed by teichoic acid beta-1,3-glucosyltransferase: SPNINV200_00910.
  CDP-ribitol + (FucNAc4N)1 (Glc)1 (PP-Und)1 => (FucNAc4N)1 (Glc)1 (Rib-ol)1 (P)1 (PP-Und)1. CDP-ribitol + G13196 <=> CMP + G13197 (R12818). Catalysed by teichoic acid ribitol-phosphate transferase: SPNINV200_12130.
  UDP-N-acetyl-D-galactosamine + (FucNAc4N)1 (Glc)1 (Rib-ol)1 (P)1 (PP-Und)1 => (FucNAc4N)1 (GalNAc)1 (Glc)1 (Rib-ol)1 (P)1 (PP-Und)1. UDP-N-acetyl-D-galactosamine + G13197 <=> UDP + G13198 (R12819, EC 2.4.1.-). Catalysed by teichoic acid N-acetylgalactosaminyltransferase: SPNINV200_12110.
  UDP-N-acetyl-D-galactosamine + (FucNAc4N)1 (GalNAc)1 (Glc)1 (Rib-ol)1 (P)1 (PP-Und)1 => (FucNAc4N)1 (GalNAc)2 (Glc)1 (Rib-ol)1 (P)1 (PP-Und)1. UDP-N-acetyl-D-galactosamine + G13198 <=> UDP + G13199 (R12820, EC 2.4.1.-). Catalysed by teichoic acid N-acetylgalactosaminyltransferase: SPNINV200_12120.
  PolyGroP-WTA + UDP-D-glucose => alpha-Glycosylated WTA. n UDP-D-glucose + PolyGroP-WTA <=> n UDP + alpha-Glycosylated WTA (R12862, EC 2.4.1.52). Catalysed by poly(glycerol-phosphate) alpha-glucosyltransferase: SPNINV200_15810.
  D-Alanine + alpha-Glycosylated WTA => (Ala)1 (Glc)1 (GlcNAc)1 (Gro)2 (ManNAc)1 (*)1 (P)2 (PP-Und)1. ATP + D-Alanine + alpha-Glycosylated WTA <=> AMP + Diphosphate + G13180 (R12863, EC 6.1.1.13). Catalysed by D-alanine--poly(phosphoribitol) ligase subunit 1: dltA; membrane protein involved in D-alanine export: dltB; D-alanine transfer protein: dltD; D-alanine--poly(phosphoribitol) ligase subunit 2: dltC.
  D-Alanine + beta-Glycosylated WTA => (Ala)1 (Glc)1 (GlcNAc)1 (Gro)1 (ManNAc)1 (Rib-ol)2 (*)1 (P)3 (PP-Und)1. ATP + D-Alanine + beta-Glycosylated WTA <=> AMP + Diphosphate + G13171 (R12867, EC 6.1.1.13). Catalysed by D-alanine--poly(phosphoribitol) ligase subunit 1: dltA; membrane protein involved in D-alanine export: dltB; D-alanine transfer protein: dltD; D-alanine--poly(phosphoribitol) ligase subunit 2: dltC.
  D-Alanine + alpha-O-GlcNAcylated WTA => (Ala)1 (GlcNAc)2 (Gro)2 (ManNAc)1 (Rib-ol)1 (*)1 (P)3 (PP-Und)1. ATP + D-Alanine + alpha-O-GlcNAcylated WTA <=> AMP + Diphosphate + G13175 (R12871, EC 6.1.1.13). Catalysed by D-alanine--poly(phosphoribitol) ligase subunit 1: dltA; membrane protein involved in D-alanine export: dltB; D-alanine transfer protein: dltD; D-alanine--poly(phosphoribitol) ligase subunit 2: dltC.
  D-Alanine + beta-O-GlcNAcylated WTA => (Ala)1 (GlcNAc)2 (Gro)2 (ManNAc)1 (Rib-ol)1 (*)1 (P)3 (PP-Und)1. ATP + D-Alanine + beta-O-GlcNAcylated WTA <=> AMP + Diphosphate + G13177 (R12873, EC 6.1.1.13). Catalysed by D-alanine--poly(phosphoribitol) ligase subunit 1: dltA; membrane protein involved in D-alanine export: dltB; D-alanine transfer protein: dltD; D-alanine--poly(phosphoribitol) ligase subunit 2: dltC.
  D-Alanine + (GlcNAc)2 (Gro)2 (ManNAc)1 (Rib-ol)1 (*)1 (P)3 (PP-Und)1 => (Ala)1 (GlcNAc)2 (Gro)2 (ManNAc)1 (Rib-ol)1 (*)1 (P)3 (PP-Und)1. ATP + D-Alanine + G13178 <=> AMP + Diphosphate + G13179 (R12875, EC 6.1.1.13). Catalysed by D-alanine--poly(phosphoribitol) ligase subunit 1: dltA; membrane protein involved in D-alanine export: dltB; D-alanine transfer protein: dltD; D-alanine--poly(phosphoribitol) ligase subunit 2: dltC.
  UDP-N-acetyl-alpha-D-glucosamine => UDP-2-acetamido-4-dehydro-2,6-dideoxyglucose. UDP-N-acetyl-alpha-D-glucosamine <=> UDP-2-acetamido-4-dehydro-2,6-dideoxyglucose + H2O (R10266, EC 4.2.1.135). Catalysed by UDP-N-acetylglucosamine 4,6-dehydratase: SPNINV200_00920.
  UDP-2-acetamido-4-dehydro-2,6-dideoxyglucose => UDP-AATGal. UDP-2-acetamido-4-dehydro-2,6-dideoxyglucose + L-Glutamate <=> UDP-AATGal + 2-Oxoglutarate (R12906, EC 2.6.1.-). Catalysed by UDP-4-amino-4,6-dideoxy-N-acetyl-beta-L-altrosamine / UDP-2-acetamido-4-dehydro-2,6-dideoxyglucose transaminase: SPNINV200_16580.
  UDP-D-glucose + 1,2-Diacyl-sn-glycerol => alpha-Glc-DAG. UDP-D-glucose + 1,2-Diacyl-sn-glycerol <=> UDP + alpha-Glc-DAG (R12902, EC 2.4.1.337). Catalysed by 1,2-diacylglycerol 3-alpha-glucosyltransferase: SPNINV200_11290.
  UDP-D-galactose + alpha-Glc-DAG => GalGlc-DAG. UDP-D-galactose + alpha-Glc-DAG <=> UDP + GalGlc-DAG (R12903, EC 2.4.1.-). Catalysed by 1,2-diacylglycerol-3-alpha-glucose alpha-1,2-galactosyltransferase: SPNINV200_11300.

[Other genes on the map]
  SPNINV200_12140: cell envelope-related transcriptional attenuator domain protein [K01005; EC 2.7.8.-]
  SPNINV200_17620: LytR family regulatory protein [K01005; EC 2.7.8.-]

[Compounds on the reference map, across all species]
UDP-N-acetyl-alpha-D-glucosamine; Choline; D-Alanine; CDP-choline; Phosphatidylglycerol; CDP-glycerol; Choline phosphate; 1,2-Diacyl-sn-glycerol; CDP-ribitol; di-trans,poly-cis-Undecaprenyl diphosphate; UDP-2-acetamido-4-dehydro-2,6-dideoxyglucose; di-trans,poly-cis-Undecaprenyl phosphate; N-Acetyl-beta-D-mannosaminyl-(1->4)-N-acetyl-alpha-D-glucosaminyl-diphospho-ditrans,octacis-undecaprenol; UDP-D-glucose; UDP-D-galactose; UDP-N-acetyl-D-glucosamine; UDP-N-acetyl-D-galactosamine; UDP-N-acetyl-D-mannosamine; beta-GlcNAc-P-undecaprenol; N-Acetyl-alpha-D-glucosaminyl-diphospho-ditrans,octacis-undecaprenol; 4-O-[(2R)-1-Glycerophospho]-N-acetyl-beta-D-mannosaminyl-(1->4)-N-acetyl-alpha-D-glucosaminyl-diphospho-ditrans,octacis-undecaprenol; PolyGroP-WTA; alpha-Glycosylated WTA; Und-PP-GlcNAc-ManNAc-GroP-RboP; PolyRboP-WTA; beta-Glycosylated WTA; (Ala)1 (Glc)1 (GlcNAc)1 (Gro)1 (ManNAc)1 (Rib-ol)2 (*)1 (P)3 (PP-Und)1; (GlcNAc)1 (Gro)2 (ManNAc)1 (P)2 (PP-Und)1; (GlcNAc)1 (Gro)2 (ManNAc)1 (Rib-ol)1 (*)1 (P)3 (PP-Und)1; alpha-O-GlcNAcylated WTA; (Ala)1 (GlcNAc)2 (Gro)2 (ManNAc)1 (Rib-ol)1 (*)1 (P)3 (PP-Und)1; beta-O-GlcNAcylated WTA; (Ala)1 (GlcNAc)2 (Gro)2 (ManNAc)1 (Rib-ol)1 (*)1 (P)3 (PP-Und)1; (GlcNAc)2 (Gro)2 (ManNAc)1 (Rib-ol)1 (*)1 (P)3 (PP-Und)1; (Ala)1 (GlcNAc)2 (Gro)2 (ManNAc)1 (Rib-ol)1 (*)1 (P)3 (PP-Und)1; (Ala)1 (Glc)1 (GlcNAc)1 (Gro)2 (ManNAc)1 (*)1 (P)2 (PP-Und)1; beta-Glc-DAG; Glc2-DAG; GroP-Glc2DAG; Polyglycerolphosphate lipoteichoic acid; (DAG)1 (Glc)2 (GlcNAc)1 (Gro)2 (*)1 (P)2; (Ala)1 (DAG)1 (Glc)2 (GlcNAc)1 (Gro)2 (*)1 (P)2; alpha-Glc-DAG; GalGlc-DAG; GroP-Gal-Glc-DAG; Polyglycerolphosphate lipoteichoic acid; Und-P-Gal; (DAG)1 (Gal)2 (Glc)1 (Gro)2 (*)1 (P)2; (Ala)1 (DAG)1 (Gal)2 (Glc)1 (Gro)2 (*)1 (P)2; UDP-AATGal; (FucNAc4N)1 (PP-Und)1; (FucNAc4N)1 (Glc)1 (PP-Und)1; (FucNAc4N)1 (Glc)1 (Rib-ol)1 (P)1 (PP-Und)1; (FucNAc4N)1 (GalNAc)1 (Glc)1 (Rib-ol)1 (P)1 (PP-Und)1; (FucNAc4N)1 (GalNAc)2 (Glc)1 (Rib-ol)1 (P)1 (PP-Und)1; (Cho)1 (FucNAc4N)1 (GalNAc)2 (Glc)1 (Rib-ol)1 (P)2 (PP-Und)1; (Cho)2 (FucNAc4N)1 (GalNAc)2 (Glc)1 (Rib-ol)1 (P)3 (PP-Und)1; (Cho)4 (FucNAc4N)2 (GalNAc)4 (Glc)2 (Rib-ol)2 (*)1 (P)6 (PP-Und)1; (Cho)4 (DAG)1 (FucNAc4N)2 (GalNAc)4 (Glc)3 (Rib-ol)2 (*)1 (P)6

[Related pathways]
  Glycerolipid metabolism; Terpenoid backbone biosynthesis
